DNA strand Elongation

Organism: Salvia hispanica
Source: Plant Reactome R-SHI-9675823; GO: DNA strand elongation involved in DNA replication (GO:0006271)

Inferred computationally, by protein orthology, from the curated rice pathway; names of forms and residue numbers follow that pathway's proteins.

Part of: Synthesis of DNA
Sub-pathways:
- Lagging strand synthesis
- Leading strand synthesis

Members (sub-pathways included) (11): g17690, g22423, g29654, g31105, g36700, g37875, g41171, g46167, g48253, g6139, g8267